MapMan bin: Protein homeostasis > proteolysis > metallopeptidase activities > M48 families
Species: Vaccinium macrocarpon
Database: MapMan bin assignment (PLAZA 5.0)
Identifier: 19.4.5.5
Parent bin: Protein homeostasis > proteolysis > metallopeptidase activities
Child terms with annotated genes: Protein homeostasis > proteolysis > metallopeptidase activities > M48 families > zinc metalloprotease (PGM48) (1); Protein homeostasis > proteolysis > metallopeptidase activities > M48 families > zinc metalloprotease (STE24) (4); Protein homeostasis > proteolysis > metallopeptidase activities > M48 families > zinc metalloprotease (OMA1) (4)

Protein homeostasis > proteolysis > metallopeptidase activities > M48 families > zinc metalloprotease (PGM48) (1):
vmacro05954

Protein homeostasis > proteolysis > metallopeptidase activities > M48 families > zinc metalloprotease (STE24) (4):
vmacro04325 vmacro05290 vmacro05292 vmacro20904

Protein homeostasis > proteolysis > metallopeptidase activities > M48 families > zinc metalloprotease (OMA1) (4):
vmacro06755, vmacro06756, vmacro09881, vmacro13381
